L-lysine degradation via saccharopine pathway in Kordia algicida OT-1

Class: Amino-acid degradation. Proteins placed by automatic annotation (unreviewed entries).

Sub-pathway: glutaryl-CoA from L-lysine
Step 6 of 6: dihydrolipoyllysine-residue succinyltransferase (EC 2.3.1.61). Genes: KAOT1_19002 (A9DNU6)
  N(6)-[(R)-dihydrolipoyl]-L-lysyl-[protein] + succinyl-CoA = N(6)-[(R)-S(8)-succinyldihydrolipoyl]-L-lysyl-[protein] + CoA [RHEA:15213]
